Thiamine diphosphate biosynthesis in Cordyceps fumosorosea ARSEF 2679

Class: Cofactor biosynthesis. Proteins placed by automatic annotation (unreviewed entries).

Sub-pathway: thiamine diphosphate from thiamine
Step 1 of 1: thiamine diphosphokinase (EC 2.7.6.2). Genes: ISF_03501 (A0A168AS75)
  thiamine + ATP = thiamine diphosphate + AMP + H(+) [RHEA:11576]

Sub-pathway: thiamine phosphate from 4-amino-2-methyl-5-diphosphomethylpyrimidine and 4-methyl-5-(2-phosphoethyl)-thiazole
Step 1 of 1: thiamine phosphate synthase (EC 2.5.1.3); hydroxyethylthiazole kinase (EC 2.7.1.50). Genes: ISF_02705 (A0A168B078)
  2-[(2R,5Z)-2-carboxy-4-methylthiazol-5(2H)-ylidene]ethyl phosphate + 4-amino-2-methyl-5-(diphosphooxymethyl)pyrimidine + 2 H(+) = thiamine phosphate + CO2 + diphosphate [RHEA:47844]
  2-(2-carboxy-4-methylthiazol-5-yl)ethyl phosphate + 4-amino-2-methyl-5-(diphosphooxymethyl)pyrimidine + 2 H(+) = thiamine phosphate + CO2 + diphosphate [RHEA:47848]
  4-methyl-5-(2-phosphooxyethyl)-thiazole + 4-amino-2-methyl-5-(diphosphooxymethyl)pyrimidine + H(+) = thiamine phosphate + diphosphate [RHEA:22328]
  5-(2-hydroxyethyl)-4-methylthiazole + ATP = 4-methyl-5-(2-phosphooxyethyl)-thiazole + ADP + H(+) [RHEA:24212]

Not placed at a step:
Member. Genes: ISF_09143 (A0A162I6K1)
  N(6)-(pyridoxal phosphate)-L-lysyl-[4-amino-5-hydroxymethyl-2-methylpyrimidine phosphate synthase] + L-histidyl-[4-amino-5-hydroxymethyl-2-methylpyrimidine phosphate synthase] + 2 Fe(3+) + 4 H2O = L-lysyl-[4-amino-5-hydroxymethyl-2-methylpyrimidine phosphate synthase] + (2S)-2-amino-5-hydroxy-4-oxopentanoyl-[4-amino-5-hydroxymethyl-2-methylpyrimidine phosphate synthase] + 4-amino-2-methyl-5-(phosphooxymethyl)pyrimidine + 3-oxopropanoate + 2 Fe(2+) + 2 H(+) [RHEA:65756]
